Pathway: Penicillin and cephalosporin biosynthesis - Peribacillus simplex
KEGG pathway bsj00311
Organism: Peribacillus simplex (Prokaryotes > Bacteria > Bacilli > Peribacillus)
Projected from a reference pathway through KEGG orthologs, so not all of it need apply to this organism.
Class: Metabolism > Biosynthesis of other secondary metabolites

Penicillins (Penams) and cephalosporins (cephems) are beta-lactam antibiotics containing 6-aminopenicillanate (6-APA) and 7-aminocephalosporanate (7-ACA) nuclei, respectively. 6-APA and 7-ACA are key intermediates for a variety of semisynthetic penicillin and cephalosporin derivatives. Penicillins are produced only by fungi, while cephalosporins (including cephamycins) are produced by fungi and bacteria. Both antibiotics are synthesized from L-2-aminoadipate, L-cysteine and L-valine through a common pathway. It starts with the condensation of these three amino acids by the non-ribosomal peptide synthetase to form the tripeptide delta-(L-2-aminoadipyl)-L-cysteinyl-D-valine (ACV). The linear ACV tripeptide is then converted to bicyclic isopenicillin N by isopenicillin N synthase, in which the beta-lactam ring is formed. Isopenicillin N is the branch point of penicillin and cephalosporin pathways.

## Reactions
- Penicillin => 6-Aminopenicillanate. Penicillin + H2O <=> Carboxylate + 6-Aminopenicillanate (R02170, EC 3.5.1.11). Catalysed by penicillin G amidase: UP17_22710.
- Penicillin => Penicilloic acid. Penicillin + H2O <=> Penicilloic acid (R06363, EC 3.5.2.6). Catalysed by beta-lactamase class A: UP17_21255, UP17_06390.
